Ferroptosis - Danio rerio (zebrafish)
KEGG pathway dre04216
Organism: Danio rerio (zebrafish) (Eukaryotes > Animals > Fishes > Cypriniformes)
Genes are placed on KEGG's reference pathway by orthology. The organism may not use every step.
Class: Cellular Processes > Cell growth and death

Ferroptosis is a regulated form of cell death and characterized by a production of reactive oxygen species (ROS) from accumulated iron and lipid peroxidation. It can be induced by experimental compounds (e.g.,erastin, RSL3) or clinical drugs(e.g., sulfasalazine, sorafenib) in cancer cell and certain normal cells. It is involved in multiple physiological and pathological processes, such as cancer cell death, neurodegenerative disease, tissue damage and acute renal failure.

Interactions and regulation
Erastin inhibits the complex of slc7a11/si:ch73-352p4.8 + slc3a2b/slc3a2a/zgc:158423.
Sorafenib (USAN/INN) inhibits the complex of slc7a11/si:ch73-352p4.8 + slc3a2b/slc3a2a/zgc:158423.
L-Glutamate inhibits the complex of slc7a11/si:ch73-352p4.8 + slc3a2b/slc3a2a/zgc:158423.
Sulfasalazine (USP/INN) inhibits the complex of slc7a11/si:ch73-352p4.8 + slc3a2b/slc3a2a/zgc:158423.
slc3a2b/slc3a2a/zgc:158423 binds slc7a11/si:ch73-352p4.8.
tp53 represses expression of slc7a11/si:ch73-352p4.8.
RSL3 inhibits gpx4a/gpx4b.
1-Octadecanoyl-2-(15S-hydroperoxy-5Z,8Z,11Z,13E-eicosatetraenoyl)-sn-glycero-3-phosphoethanolamine activates Hydroxyl radical/Hydrogen peroxide.
Fe3+ binds tfa.
tfa binds tfr1a/tfr1b.
tfr1a/tfr1b binds tfa.
Ubiquinone-10 inhibits Hydroxyl radical/Hydrogen peroxide.
pcbp2 binds Fe2+.
vdac2 group (vdac2, vdac3, LOC141376901, zgc:56235) indirectly activates Hydroxyl radical/Hydrogen peroxide.
cybb indirectly activates Hydroxyl radical/Hydrogen peroxide.
Fe3+ binds fthl28 group (fthl28, fthl29, fthl27, fth1b, fthl31, fthl30, fth1a, zgc:173594, zgc:56095, 558816 [FTH1]).
ncoa4 binds fthl28 group.

Genes
slc39a8 (100002893): solute carrier family 39 (zinc transporter), member 8 [K14714]
fthl28 (100006523): ferritin, heavy polypeptide-like 28 [K00522; EC 1.16.3.1]
zgc:173594 (100126128): uncharacterized protein LOC100126128 [K00522; EC 1.16.3.1]
si:ch211-254p10.2 (100151035): solute carrier family 40 (iron-regulated transporter), member 1 [K14685]
slc7a11 (100151597): solute carrier family 7 (L-type amino acid transporter), member 11 [K13869]
fthl29 (100170833): ferritin, heavy polypeptide-like 29 [K00522; EC 1.16.3.1]
steap3 (100320152): metalloreductase STEAP3 [K10142; EC 1.16.1.-]
acsl2 (100332846): long-chain-fatty-acid--CoA ligase 6 isoform X1 [K01897; EC 6.2.1.3]
atg7 (100333016): LOW QUALITY PROTEIN: ubiquitin-like modifier-activating enzyme ATG7 [K08337]
LOC141376901 (141376901): voltage-dependent anion channel protein 2 [K15040]
tfa (30255): transferrin-a precursor [K14736]
tp53 (30590): cellular tumor antigen p53 isoform 2 [K04451]
pcbp2 (321844): poly(rC)-binding protein 2 [K13162]
vdac2 (322126): voltage-dependent anion-selective channel protein 2 [K15040]
map1lc3b (322425): microtubule-associated protein 1 light chain [K10435]
gclc (326857): glutamate--cysteine ligase catalytic subunit [K11204; EC 6.3.2.2]
gclm (333974): glutamate--cysteine ligase regulatory subunit [K11205]
acsl4b (334561): long-chain-fatty-acid--CoA ligase 4b [K01897; EC 6.2.1.3]
gpx4a (352928): glutathione peroxidase 4a isoform 2 precursor [K05361; EC 1.11.1.12]
gpx4b (352929): phospholipid hydroperoxide glutathione peroxidase [K05361; EC 1.11.1.12]
zgc:56235 (393186): Voltage-dependent anion-selective channel protein 2-like [K15041]
map1lc3c (393268): microtubule-associated protein 1 light chain [K10435]
cybb (393386): cytochrome b-245 heavy chain [K21421; EC 1.-.-.-]
acsl4a (393622): long-chain-fatty-acid--CoA ligase 4 [K01897; EC 6.2.1.3]
ncoa4 (394104): nuclear receptor coactivator 4 [K09289]
slc3a2b (399488): solute carrier family 3 member 2b isoform X1 [K06519]
hmox1b (402970): uncharacterized protein isoform X1 [K00510; EC 1.14.14.18]
zgc:56095 (406286): ferritin, lower subunit-like isoform X1 [K00522; EC 1.16.3.1]
map1lc3a (406466): microtubule-associated protein 1 light chain [K10435]
vdac3 (406529): voltage-dependent anion-selective channel protein 3 [K15041]
sat1a.2 (431716): diamine N-acetyltransferase [K00657; EC 2.3.1.57]
fthl27 (436651): ferritin, heavy polypeptide-like 27 [K00522; EC 1.16.3.1]
sat2b (436827): diamine N-acetyltransferase [K00657; EC 2.3.1.57]
acsl1b (445175): long-chain-fatty-acid--CoA ligase 1b isoform X1 [K01897; EC 6.2.1.3]
fth1b (447823): ferritin, heavy polypeptide 1b [K00522; EC 1.16.3.1]
acsl5 (447860): long-chain-fatty-acid--CoA ligase 5 isoform X1 [K01897; EC 6.2.1.3]
gss (450084): glutathione synthetase [K21456; EC 6.3.2.3]
sat2a.2 (494055): diamine N-acetyltransferase [K00657; EC 2.3.1.57]
atg5 (494180): autophagy protein 5 [K08339]
tfr1a (494477): transferrin receptor 1a isoform X1 [K06503]
tfr1b (494478): transferrin receptor 1b isoform X1 [K06503]
fthl31 (553552): ferritin, heavy polypeptide-like 31 [K00522; EC 1.16.3.1]
acsl1a (555308): long-chain-fatty-acid--CoA ligase 1a isoform X2 [K01897; EC 6.2.1.3]
lpcat3 (555566): lysophospholipid acyltransferase 5 [K13515; EC 2.3.1.23, 2.3.1.-]
558816: ferritin heavy chain [K00522; EC 1.16.3.1]
acsl3b (559656): long-chain-fatty-acid--CoA ligase 3b isoform X1 [K01897; EC 6.2.1.3]
fthl30 (559768): ferritin, heavy polypeptide-like 30 [K00522; EC 1.16.3.1]
sat1a.1 (565700): diamine N-acetyltransferase [K00657; EC 2.3.1.57]
acsl6 (566863): long-chain-fatty-acid--CoA ligase 6 [K01897; EC 6.2.1.3]
acsl3a (567157): long-chain-fatty-acid--CoA ligase 3a [K01897; EC 6.2.1.3]
sat1b (567881): diamine N-acetyltransferase [K00657; EC 2.3.1.57]
si:ch73-352p4.8 (568699): solute carrier family 7 (L-type amino acid transporter), member 11 [K13869]
sat2a.1 (569184): diamine N-acetyltransferase [K00657; EC 2.3.1.57]
fth1a (58108): ferritin, heavy polypeptide 1a isoform X1 [K00522; EC 1.16.3.1]
slc40a1 (58153): solute carrier family 40 (iron-regulated transporter), member 1 [K14685]
slc11a2 (678623): natural resistance-associated macrophage protein 2 isoform X1 [K21398]
zgc:158423 (790938): uncharacterized protein LOC790938 [K06519]
hmox1a (791518): heme oxygenase 1a [K00510; EC 1.14.14.18]
slc3a2a (796322): solute carrier family 3 member 2a [K06519]
slc39a14 (799782): solute carrier family 39 (zinc transporter), member 14 [K14720]
cp (84702): ceruloplasmin precursor [K13624; EC 1.16.3.1]
